Pyridoxal 5'-phosphate biosynthesis in Kineococcus rhizosphaerae

Class: Cofactor biosynthesis. Proteins placed by automatic annotation (unreviewed entries).

Member: pyridoxal 5'-phosphate synthase (glutamine hydrolyzing) (EC 4.3.3.6). Genes: pdxS (CLV37_101108, A0A2T0R9N1)
  aldehydo-D-ribose 5-phosphate + D-glyceraldehyde 3-phosphate + L-glutamine = pyridoxal 5'-phosphate + L-glutamate + phosphate + 3 H2O + H(+) [RHEA:31507]
Member: pyridoxal 5'-phosphate synthase (glutamine hydrolyzing) (EC 4.3.3.6); glutaminase (EC 3.5.1.2). Genes: pdxT (CLV37_101110, A0A2T0R9M3)
  aldehydo-D-ribose 5-phosphate + D-glyceraldehyde 3-phosphate + L-glutamine = pyridoxal 5'-phosphate + L-glutamate + phosphate + 3 H2O + H(+) [RHEA:31507]
  L-glutamine + H2O = L-glutamate + NH4(+) [RHEA:15889]
